GMP biosynthesis in Aspergillus tanneri

Class: Purine metabolism. Proteins placed by automatic annotation (unreviewed entries).

Sub-pathway: GMP from XMP (L-Gln route)
Step 1 of 1: GMP synthase (glutamine-hydrolyzing) (EC 6.3.5.2). Genes: EYZ11_001465 (A0A4S3JUJ9)
  XMP + L-glutamine + ATP + H2O = GMP + L-glutamate + AMP + diphosphate + 2 H(+) [RHEA:11680]
